Purine nucleoside salvage in Actinophytocola xanthii

Class: Purine metabolism. Proteins placed by automatic annotation (unreviewed entries).

Member: purine-nucleoside phosphorylase (EC 2.4.2.1). Genes: BU204_30220 (A0A1Q8CAL5)
  a purine 2'-deoxy-D-ribonucleoside + phosphate = a purine nucleobase + 2-deoxy-alpha-D-ribose 1-phosphate [RHEA:36431]
